Putrescine biosynthesis via agmatine pathway in Pseudomonas azotoformans

Class: Amine and polyamine biosynthesis. Proteins placed by automatic annotation (unreviewed entries).

Sub-pathway: N-carbamoylputrescine from agmatine
Step 1 of 1: agmatine deiminase (EC 3.5.3.12). Genes: aguA (BLL37_17595, A0A1V2JE23)
  agmatine + H2O = N-carbamoylputrescine + NH4(+) [RHEA:18037]
